One subsystem of Path2Models BMID000000141145, a genome-scale metabolic model of Tetrahymena thermophila (strain SB210): 7 reactions and 6 genes.
The model assigns no subsystems; reactions are grouped by the KEGG pathway of their KEGG reaction, so a group may be only a fragment of its pathway. Arrows are two-way because the pipeline did not curate directions.

1. LL-2,6-Diaminoheptanedioate 2-epimerase, EC 5.1.1.7
   (2S,6S)-2,6-diaminopimelic acid dizwitterion <-> meso-2,6-diaminopimelic acid dizwitterion  (intracellular)
   Genes: TTHERM_00128420
   KEGG R02735

2. meso-2,6-diaminoheptanedioate carboxy-lyase (L-lysine-forming), EC 4.1.1.20
   H(+) + meso-2,6-diaminopimelic acid dizwitterion <-> CO(2) + L-lysinium(1+)  (intracellular)
   Genes: TTHERM_01079150
   KEGG R00451

3. N6-(L-1,3-Dicarboxypropyl)-L-lysine:NAD+ oxidoreductase (L-lysine-forming), EC 1.5.1.7
   H2O + L-saccharopine + NAD(+) <-> H(+) + NADH(2-) + 2-oxoglutarate + L-lysinium(1+)  (intracellular)
   Genes: TTHERM_00149450
   KEGG R00715

4. L-2-aminoadipate-6-semialdehyde:NAD(P)+ 6-oxidoreductase, EC 1.2.1.31
   H(+) + L-2-aminoadipate + ATP <-> diphosphate(3-) + L-Aminoadipate_adenylate  (intracellular)
   Genes: TTHERM_00678220
   KEGG R03098

5. L-2-Aminoadipate-6-semialdehyde:NAD(P)+ 6-oxidoreductase, EC 1.2.1.31
   L-Aminoadipate_adenylate + Holo-Lys2 <-> H(+) + AMP + alpha-Aminoadipoyl-S-acyl enzyme  (intracellular)
   Genes: TTHERM_00678220
   KEGG R04863

6. L-2-Aminoadipate-6-semialdehyde:NAD(P)+ 6-oxidoreductase, EC 1.2.1.31
   H(+) + alpha-Aminoadipoyl-S-acyl enzyme + NADPH <-> allysine zwitterion + NADP(+) + Holo-Lys2  (intracellular)
   Genes: TTHERM_00678220
   KEGG R04390

7. 2-Hydroxybutane-1,2,4-tricarboxylate hydro-lyase, EC 4.2.1.114, 4.2.1.36, 4.2.1.79
   H2O + but-1-ene-1,2,4-tricarboxylate <-> (2R)-homocitrate  (intracellular)
   Genes: TTHERM_00037470 or TTHERM_00191800
   KEGG R03444

Genes: TTHERM_00128420, TTHERM_01079150, TTHERM_00678220, TTHERM_00037470, TTHERM_00191800, TTHERM_00149450

Subsystem: Lysine biosynthesis